Murein Recycling in Leptospirillum ferrooxidans C2 3
Subsystem of EMBL GEMs Leptospirillum ferrooxidans C2 3, a genome-scale metabolic model of Leptospirillum ferrooxidans C2 3. It holds 23 reactions and 13 genes.
The model file names no subsystems; reactions are grouped by the subsystem or pathway that their identifiers have in BiGG, VMH, KEGG or MetaCyc, so a group may be only a fragment of its pathway.

1. Murein D,D-endopeptidase (murein4px4px4p) (periplasm) (MDDEP4pp)
   H2O + Three disacharide linked murein units (tetrapeptide crosslinked tetrapeptide (A2pm->D-ala) & tetrapeptide corsslinked tetrapeptide (A2pm->D-ala)) (middle of chain) → Three disacharide linked murein units (tetrapeptide crosslinked tetrapeptide (A2pm->D-ala), one uncrosslinked tetrapaptide) (middle of chain)  (periplasm)

2. Murein lytic transglycosylase (murein4px4p4p) (periplasm) (MLTGY4pp)
   Three disacharide linked murein units (tetrapeptide crosslinked tetrapeptide (A2pm->D-ala), one uncrosslinked tetrapaptide) (middle of chain) → N-Acetyl-D-glucosamine(anhydrous)N-Acetylmuramyl-tetrapeptide + Two disacharide linked murein units, tetrapeptide corsslinked tetrapeptide (A2pm->D-ala) (middle of chain)  (periplasm)
   Genes: WP_014449286.1 or WP_014449880.1

3. GlcNAc-anhMurNAc tetrapeptide transport in via proton symport (periplasm) (AGM4Pt2pp)
   N-Acetyl-D-glucosamine(anhydrous)N-Acetylmuramyl-tetrapeptide [periplasm] + H+ [periplasm] → N-Acetyl-D-glucosamine(anhydrous)N-Acetylmuramyl-tetrapeptide [cytosol] + H+ [cytosol]

4. N-Acetyl-D-glucosamine(anhydrous)N-Acetylmuramyl-tetrapeptide amidase (AGM4PA)
   N-Acetyl-D-glucosamine(anhydrous)N-Acetylmuramyl-tetrapeptide + H2O → L-alanine-D-glutamate-meso-2,6-diaminoheptanedioate-D-alanine + N-Acetyl-D-glucosamine(anhydrous)N-Acetylmuramic acid  (cytosol)
   Genes: WP_081495360.1

5. Tetrapeptide L,D-carboxypeptidase (4PCP)
   L-alanine-D-glutamate-meso-2,6-diaminoheptanedioate-D-alanine + H2O → L-alanine-D-glutamate-meso-2,6-diaminoheptanedioate + D-Alanine  (cytosol)
   Genes: WP_014450126.1

6. UDP-N-acetylmuramate:L-alanyl-gamma-D-glutamyl-meso-diaminopimelate ligase (UM3PL)
   L-alanine-D-glutamate-meso-2,6-diaminoheptanedioate + ATP + UDP-N-acetylmuramate → ADP + H+ + Phosphate + UDP-N-acetylmuramoyl-L-alanyl-D-gamma-glutamyl-meso-2,6-diaminopimelate  (cytosol)

7. N-Acetyl-D-glucosamine(anhydrous)N-Acetylmuramyl beta -1,4-N-acetylglucosaminidase (AGMH)
   N-Acetyl-D-glucosamine(anhydrous)N-Acetylmuramic acid + H2O → N-Acetyl-D-glucosamine + 1,6-anhydrous-N-Acetylmuramate  (cytosol)
   Genes: WP_014450162.1 or WP_014450360.1

8. N-acetylglucosamine kinase (ACGAMK), EC 2.7.1.59
   N-Acetyl-D-glucosamine + ATP → N-Acetyl-D-glucosamine 6-phosphate + ADP + H+  (cytosol)

9. 1,6-anhydrous-N-Acetylmuramate kinase (ANHMK)
   1,6-anhydrous-N-Acetylmuramate + ATP + H2O → N-acetylmuramate 6-phosphate + ADP + H+  (cytosol)
   Genes: WP_081495465.1

10. N-Acetyl-D-glucosamine(anhydrous)N-Acetylmuramyl-tetrapeptide L,D-carboxypeptidase (AGM4PCP)
   N-Acetyl-D-glucosamine(anhydrous)N-Acetylmuramyl-tetrapeptide + H2O → D-Alanine + N-Acetyl-D-glucosamine(anhydrous)N-Acetylmuramyl-tripeptide  (cytosol)
   Genes: WP_014450126.1

11. N-Acetyl-D-glucosamine(anhydrous)N-Acetylmuramyl-tripeptide amidase (AGM3PA)
   N-Acetyl-D-glucosamine(anhydrous)N-Acetylmuramyl-tripeptide + H2O → L-alanine-D-glutamate-meso-2,6-diaminoheptanedioate + N-Acetyl-D-glucosamine(anhydrous)N-Acetylmuramic acid  (cytosol)
   Genes: WP_081495360.1

12. N-Acetyl-D-glucosamine(anhydrous)N-Acetylmuramyl-tripeptide beta -1,4-N-acetylglucosaminidase (AGM3PH)
   N-Acetyl-D-glucosamine(anhydrous)N-Acetylmuramyl-tripeptide + H2O → N-Acetyl-D-glucosamine + 1,6-anhydrous-N-Acetylmuramyl-tripeptide  (cytosol)
   Genes: WP_014450162.1 or WP_014450360.1

13. Anhydrous-N-Acetylmuramyl-tripeptide amidase (AM3PA)
   1,6-anhydrous-N-Acetylmuramyl-tripeptide + H2O → L-alanine-D-glutamate-meso-2,6-diaminoheptanedioate + 1,6-anhydrous-N-Acetylmuramate  (cytosol)
   Genes: WP_081495360.1

14. N-Acetyl-D-glucosamine(anhydrous)N-Acetylmuramyl-tetrapeptide beta -1,4-N-acetylglucosaminidase (AGM4PH)
   N-Acetyl-D-glucosamine(anhydrous)N-Acetylmuramyl-tetrapeptide + H2O → N-Acetyl-D-glucosamine + 1,6-anhydrous-N-Acetylmuramyl-tetrapeptide  (cytosol)
   Genes: WP_014450162.1 or WP_014450360.1

15. Anhydrous-N-Acetylmuramyl-tetrapeptide amidase (AM4PA)
   1,6-anhydrous-N-Acetylmuramyl-tetrapeptide + H2O → L-alanine-D-glutamate-meso-2,6-diaminoheptanedioate-D-alanine + 1,6-anhydrous-N-Acetylmuramate  (cytosol)
   Genes: WP_081495360.1

16. Anhydrous-N-Acetylmuramyl-tetrapeptide L,D-carboxypeptidase (AM4PCP)
   1,6-anhydrous-N-Acetylmuramyl-tetrapeptide + H2O → D-Alanine + 1,6-anhydrous-N-Acetylmuramyl-tripeptide  (cytosol)
   Genes: WP_014450126.1

17. Murein D,D-endopeptidase (murein4px4p) (periplasm) (MDDEP1pp)
   H2O + Two disacharide linked murein units, tetrapeptide corsslinked tetrapeptide (A2pm->D-ala) (middle of chain) → Two linked disacharide tetrapeptide murein units (uncrosslinked, middle of chain)  (periplasm)

18. Murein lytic transglycosylase (murein4p4p) (periplasm) (MLTGY1pp)
   Two linked disacharide tetrapeptide murein units (uncrosslinked, middle of chain) → 2 N-Acetyl-D-glucosamine(anhydrous)N-Acetylmuramyl-tetrapeptide  (periplasm)
   Genes: WP_014449286.1 or WP_014449880.1

19. Murein L,D-endopeptidase (murein3px3p) (periplasm) (MLDEP1pp)
   H2O + Two disacharide linked murein units, tripeptide crosslinked tripeptide (A2pm->A2pm) (middle of chain) → Two linked disacharide tripeptide murein units (uncrosslinked, middle of chain)  (periplasm)
   Genes: WP_014448963.1 or WP_014449700.1 or WP_014449867.1 or WP_014450036.1 or WP_014450037.1 or WP_041774231.1

20. Murein lytic transglycosylase (murein3p3p) (periplasm) (MLTGY3pp)
   Two linked disacharide tripeptide murein units (uncrosslinked, middle of chain) → 2 N-Acetyl-D-glucosamine(anhydrous)N-Acetylmuramyl-tripeptide  (periplasm)
   Genes: WP_014449286.1 or WP_014449880.1

21. GlcNAc-anhMurNAc tripeptide transport in via proton symport (periplasm) (AGM3Pt2pp)
   N-Acetyl-D-glucosamine(anhydrous)N-Acetylmuramyl-tripeptide [periplasm] + H+ [periplasm] → N-Acetyl-D-glucosamine(anhydrous)N-Acetylmuramyl-tripeptide [cytosol] + H+ [cytosol]

22. Murein L,D-endopeptidase (murein5px3p) (periplasm) (MLDEP2pp)
   H2O + Two disacharide linked murein units, pentapeptide corsslinked tripeptide (A2pm->A2pm) (middle of chain) → Two linked disacharide pentapeptide and tripeptide murein units (uncrosslinked, middle of chain)  (periplasm)
   Genes: WP_014448963.1 or WP_014449700.1 or WP_014449867.1 or WP_014450036.1 or WP_014450037.1 or WP_041774231.1

23. Murein lytic transglycosylase (murein4p3p) (periplasm) (MLTGY2pp)
   Two linked disacharide tetrapeptide and tripeptide murein units (uncrosslinked, middle of chain) → N-Acetyl-D-glucosamine(anhydrous)N-Acetylmuramyl-tripeptide + N-Acetyl-D-glucosamine(anhydrous)N-Acetylmuramyl-tetrapeptide  (periplasm)
   Genes: WP_014449286.1 or WP_014449880.1